One subsystem of EMBL GEMs Haliscomenobacter hydrossis DSM 1100, a genome-scale metabolic model of Haliscomenobacter hydrossis DSM 1100: 20 reactions and 24 genes.
The model file names no subsystems; reactions are grouped by the subsystem or pathway that their identifiers have in BiGG, VMH, KEGG or MetaCyc, so a group may be only a fragment of its pathway.

- D-Erythrose 4-phosphate + H2O + Phosphoenolpyruvate -> 2-Dehydro-3-deoxy-D-arabino-heptonate 7-phosphate + Phosphate in the cytosol. 3-deoxy-D-arabino-heptulosonate 7-phosphate synthetase (EC 2.5.1.54), encoded by WP_044233417.1.
- 2-Dehydro-3-deoxy-D-arabino-heptonate 7-phosphate -> 3-Dehydroquinate + Phosphate in the cytosol. 3-dehydroquinate synthase (EC 4.2.3.4), encoded by WP_013766011.1.
- 3-Dehydroquinate -> 3-Dehydroshikimate + H2O in the cytosol. 3-dehydroquinate dehydratase, irreversible (EC 4.2.1.10), encoded by WP_013765186.1.
- 3-Dehydroshikimate + H+ + Nicotinamide adenine dinucleotide phosphate - reduced <-> Nicotinamide adenine dinucleotide phosphate + Shikimate in the cytosol. Shikimate dehydrogenase (EC 1.1.1.282), encoded by WP_013768721.1.
- ATP + Shikimate -> ADP + H+ + Shikimate 5-phosphate in the cytosol. Shikimate kinase (EC 2.7.1.71), encoded by WP_013768297.1.
- Phosphoenolpyruvate + Shikimate 5-phosphate <-> 5-O-(1-Carboxyvinyl)-3-phosphoshikimate + Phosphate in the cytosol. 3-phosphoshikimate 1-carboxyvinyltransferase (EC 2.5.1.19), encoded by WP_013766186.1.
- 5-O-(1-Carboxyvinyl)-3-phosphoshikimate -> Chorismate + Phosphate in the cytosol. Chorismate synthase (EC 4.2.3.5), encoded by WP_013767880.1.
- Chorismate + L-Glutamine -> Anthranilate + L-Glutamate + H+ + Pyruvate in the cytosol. Anthranilate synthase (EC 4.1.3.27), encoded by WP_013767356.1 or WP_013767358.1 or (WP_013767357.1 and WP_013767358.1).
- Anthranilate + 5-Phospho-alpha-D-ribose 1-diphosphate -> Diphosphate + N-(5-Phospho-D-ribosyl)anthranilate in the cytosol. Anthranilate phosphoribosyltransferase (EC 2.4.2.18), encoded by WP_013767356.1 or WP_013767358.1.
- N-(5-Phospho-D-ribosyl)anthranilate -> 1-(2-Carboxyphenylamino)-1-deoxy-D-ribulose 5-phosphate in the cytosol. Phosphoribosylanthranilate isomerase (irreversible) (EC 5.3.1.24), encoded by WP_013764315.1 or WP_013767354.1.
- 1-(2-Carboxyphenylamino)-1-deoxy-D-ribulose 5-phosphate + H+ -> C'-(3-Indolyl)-glycerol 3-phosphate + CO2 + H2O in the cytosol. Indole-3-glycerol-phosphate synthase (EC 4.1.1.48), encoded by WP_013767355.1.
- C'-(3-Indolyl)-glycerol 3-phosphate + L-Serine -> Glyceraldehyde 3-phosphate + H2O + L-Tryptophan in the cytosol. Tryptophan synthase (indoleglycerol phosphate) (EC 4.2.1.20), encoded by WP_013767352.1 or (WP_013765345.1 and WP_013767352.1) or (WP_013767352.1 and WP_013767353.1).
- H2O + L-Tryptophan <-> Indole + Ammonium + Pyruvate in the cytosol. Tryptophanase (L-tryptophan) (EC 4.1.99.1), encoded by WP_013763348.1.
- Indole + L-Serine -> H2O + L-Tryptophan in the cytosol. Tryptophan synthase (indole) (EC 4.2.1.20), encoded by WP_013765345.1 or WP_013767353.1.
- C'-(3-Indolyl)-glycerol 3-phosphate -> Glyceraldehyde 3-phosphate + Indole in the cytosol. Tryptophan synthase (indoleglycerol phosphate) (EC 4.2.1.20), encoded by WP_013767352.1.
- 2-Oxoglutarate + L-Phenylalanine <-> L-Glutamate + Phenylpyruvate in the cytosol. Phenylalanine transaminase (EC 2.6.1.9), encoded by WP_013762676.1 or WP_013765525.1 or WP_013765599.1 or WP_013767374.1 or WP_044234540.1.
- 2-Oxoglutarate + L-Tyrosine <-> 3-(4-Hydroxyphenyl)pyruvate + L-Glutamate in the cytosol. Tyrosine transaminase (EC 2.6.1.1, 2.6.1.5, 2.6.1.57), encoded by WP_013762676.1 or WP_013765525.1 or WP_013765599.1 or WP_013767374.1 or WP_044234540.1.
- Chorismate -> Prephenate in the cytosol. Chorismate mutase (EC 5.4.99.5), encoded by WP_013763095.1 or WP_044233417.1.
- Nicotinamide adenine dinucleotide + Prephenate -> 3-(4-Hydroxyphenyl)pyruvate + CO2 + Nicotinamide adenine dinucleotide - reduced in the cytosol. Prephenate dehydrogenase (EC 1.3.1.12), encoded by WP_013763097.1.
- H+ + Prephenate -> CO2 + H2O + Phenylpyruvate in the cytosol. Prephenate dehydratase (EC 4.2.1.91), encoded by WP_013763095.1.

Subsystem: Tyrosine, Tryptophan, and Phenylalanine Metabolism